Ribosome - Enterococcus rotai
KEGG pathway erx03010
Organism: Enterococcus rotai (Prokaryotes > Bacteria > Bacilli > Enterococcus)
Projected from a reference pathway through KEGG orthologs, so not all of it need apply to this organism.
Only part of this genome's gene assignments is listed here.
Class: Genetic Information Processing > Translation

## Genes
  ATZ35_03175: 50S ribosomal protein L14 [K02874]
  ATZ35_03130: 50S ribosomal protein L15 [K02876]
  ATZ35_03200: 50S ribosomal protein L22 [K02890]
  rpmE2 (ATZ35_11680): large subunit ribosomal protein L31 [K02909]
  ATZ35_00730: 50S ribosomal protein L33 [K02913]
  rpmI (ATZ35_08460): large subunit ribosomal protein L35 [K02916]
  ATZ35_03110: 50S ribosomal protein L36 [K02919]
  ATZ35_03150: 50S ribosomal protein L6 [K02933]
  rplL (ATZ35_00650): large subunit ribosomal protein L7/L12 [K02935]
  ATZ35_12925: 30S ribosomal protein S1 [K02945]
  rpsP (ATZ35_12800): small subunit ribosomal protein S16 [K02959]
  ATZ35_05105: 30S ribosomal protein S18 [K02963]
  ATZ35_03205: 30S ribosomal protein S19 [K02965]
